Protein processing in endoplasmic reticulum - Paenibacillus thiaminolyticus
KEGG pathway pthi04141
Organism: Paenibacillus thiaminolyticus (Prokaryotes > Bacteria > Bacilli > Paenibacillus)
The steps and any description are KEGG's general ones. This genome's genes are matched to them by orthology.
Only part of this genome's gene assignments is listed here.
Class: Genetic Information Processing > Folding, sorting and degradation

[Genes]
htpG (NDS46_04735): molecular chaperone HtpG [K04079]
